LOC103323281 targets
Prunus mume, PlantRegMap

Product: squamosa promoter-binding-like protein 1
Method: promoter scan with the factor's binding motif, no further support

Genes with the motif in their promoter (107):
LOC107880981, LOC103333919, LOC103334434, LOC103322739, LOC103335318, LOC103328669, LOC103330031, LOC103319284, LOC103320048, LOC103324415, LOC103319438, LOC103337664, LOC103319002, LOC103334192, LOC103334021, LOC103342213, LOC103330518, LOC103324659, LOC103334325, LOC107880953, LOC103320744, LOC103337692, LOC103340983, LOC103329636, LOC103329539,
LOC103334872, LOC103322094, LOC103331935, LOC103340350, LOC103343025, LOC103324838, LOC103333935, LOC103335758, LOC103331813, LOC107881987, LOC103329175, LOC103335835, LOC103338685, LOC107880662, LOC103339172, LOC103326689, LOC103324816, LOC103321868, LOC103334873, LOC103343531, LOC103335460, LOC103334193, LOC103332871, LOC103342382, LOC103324815,
LOC103334369, LOC103326079, LOC103332100, LOC103340477, LOC103340201, LOC103337830, LOC103322771, LOC103338603, LOC103338996, LOC103331575, LOC103330426, LOC103329939, LOC103334143, LOC103329249, LOC103333341, LOC103331401, LOC103324481, LOC103330966, LOC103341374, LOC103338632, LOC103334360, LOC103343796, LOC103323906, TRNAQ-UUG, LOC103337463,
LOC107881747, LOC103329250, LOC103338056, LOC103331621, LOC103342214, LOC107880350, LOC103341064, LOC103330930, LOC107880795, LOC103344705, LOC103341582, LOC103335836, LOC107880771, LOC107881412, LOC103340174, LOC103322219, LOC103341640, LOC103333889, LOC103341438, LOC103319185, LOC103341324, LOC103328422, LOC103322722, LOC103321374, LOC103329014,
LOC103329419, TRNAF-GAA, LOC103330162, LOC103324446, LOC103321981, LOC103339300, TRNAI-AAU
